Organism: Pseudomassariella vexata. Proteins placed by automatic annotation (unreviewed entries).

Sub-pathway: L-glutamate from 2-oxoglutarate and L-glutamine (NAD(+) route)
Step 1 of 1: glutamate synthase (NADH) (EC 1.4.1.14). Genes: BCR38DRAFT_342999 (A0A1Y2DYA2)
  2 L-glutamate + NAD(+) = L-glutamine + 2-oxoglutarate + NADH + H(+) [RHEA:13753]

Pathway: L-glutamate biosynthesis via GLT pathway (amino-acid biosynthesis) in Pseudomassariella vexata.
